Organism: Scytalidium lignicola. Proteins placed by automatic annotation (unreviewed entries).

Member: glycine hydroxymethyltransferase (EC 2.1.2.1). Genes: B7463_g6445 (A0A3E2H9V8), B7463_g5501 (A0A3E2HCI6)
  (6R)-5,10-methylene-5,6,7,8-tetrahydrofolate + glycine + H2O = (6S)-5,6,7,8-tetrahydrofolate + L-serine [RHEA:15481]
Other members. Genes: B7463_g8059 (A0A3E2H4I0), B7463_g6439 (A0A3E2H940), B7463_g2772 (A0A3E2HJZ7)

Pathway: tetrahydrofolate interconversion (one-carbon metabolism) in Scytalidium lignicola.
